Folate biosynthesis - Crassostrea virginica (eastern oyster)
KEGG pathway cvn00790
Organism: Crassostrea virginica (eastern oyster) (Eukaryotes > Animals > other Protostomes > Mollusks)
Genes are placed on KEGG's reference pathway by orthology. The organism may not use every step.
Class: Metabolism > Metabolism of cofactors and vitamins

Tetrahydrobiopterin biosynthesis, GTP => BH4 (module M00842, complete in this genome)
(1) GTP => Formamidopyrimidine nucleoside triphosphate. GTP + H2O <=> Formamidopyrimidine nucleoside triphosphate (R00428, EC 3.5.4.16). Catalysed by GTP cyclohydrolase IA: 111127871.
(2) Formamidopyrimidine nucleoside triphosphate => 2,5-Diaminopyrimidine nucleoside triphosphate. Formamidopyrimidine nucleoside triphosphate + H2O <=> 2,5-Diaminopyrimidine nucleoside triphosphate + Formate (R05046, EC 3.5.4.16). Catalysed by GTP cyclohydrolase IA: 111127871.
(3) 2,5-Diaminopyrimidine nucleoside triphosphate <=> 2,5-Diamino-6-(5'-triphosphoryl-3',4'-trihydroxy-2'-oxopentyl)-amino-4-oxopyrimidine (R05048, EC 3.5.4.16). Catalysed by GTP cyclohydrolase IA: 111127871.
(4) 2,5-Diamino-6-(5'-triphosphoryl-3',4'-trihydroxy-2'-oxopentyl)-amino-4-oxopyrimidine => 7,8-Dihydroneopterin 3'-triphosphate. 7,8-Dihydroneopterin 3'-triphosphate + H2O <=> 2,5-Diamino-6-(5'-triphosphoryl-3',4'-trihydroxy-2'-oxopentyl)-amino-4-oxopyrimidine (R04639, EC 3.5.4.16). Catalysed by GTP cyclohydrolase IA: 111127871.
(5) 7,8-Dihydroneopterin 3'-triphosphate => 6-Pyruvoyltetrahydropterin. 7,8-Dihydroneopterin 3'-triphosphate <=> 6-Pyruvoyltetrahydropterin + Triphosphate (R04286, EC 4.2.3.12). Catalysed by 6-pyruvoyltetrahydropterin/6-carboxytetrahydropterin synthase: 111129926, 111130403.
(6) 6-Pyruvoyltetrahydropterin => Tetrahydrobiopterin. Tetrahydrobiopterin + 2 NADP+ <=> 6-Pyruvoyltetrahydropterin + 2 NADPH + 2 H+ (R08208, EC 1.1.1.153). Catalysed by sepiapterin reductase: 111132821.

Tetrahydrofolate biosynthesis, GTP => THF (module M00126, partly present)
(1) GTP => Formamidopyrimidine nucleoside triphosphate. Reaction R00428 (111127871), as in step 1 of module M00842.
(2) Formamidopyrimidine nucleoside triphosphate => 2,5-Diaminopyrimidine nucleoside triphosphate. Reaction R05046 (111127871), as in step 2 of module M00842.
(3) 2,5-Diaminopyrimidine nucleoside triphosphate => 2,5-Diamino-6-(5'-triphosphoryl-3',4'-trihydroxy-2'-oxopentyl)-amino-4-oxopyrimidine. Reaction R05048 (111127871), as in step 3 of module M00842.
(4) 2,5-Diamino-6-(5'-triphosphoryl-3',4'-trihydroxy-2'-oxopentyl)-amino-4-oxopyrimidine => 7,8-Dihydroneopterin 3'-triphosphate. Reaction R04639 (111127871), as in step 4 of module M00842.
(5) 7,8-Dihydroneopterin 3'-triphosphate => Dihydroneopterin phosphate. Reaction R04638. No gene is listed for this step.
(6) Dihydroneopterin phosphate => 7,8-Dihydroneopterin. Reaction R04621. No gene is listed for this step.
* Alternative to steps 5-6: 7,8-Dihydroneopterin 3'-triphosphate => 7,8-Dihydroneopterin. 7,8-Dihydroneopterin 3'-triphosphate + 3 H2O <=> 7,8-Dihydroneopterin + 3 Orthophosphate (R04620, EC 3.1.3.1). Catalysed by alkaline phosphatase: 111127456, 111133932, 111134904, 111135356, 111135358, 111137020, 111138128.
(7) 7,8-Dihydroneopterin => 6-(Hydroxymethyl)-7,8-dihydropterin. Reaction R03504. No gene is listed for this step.
(8) 6-(Hydroxymethyl)-7,8-dihydropterin => 6-Hydroxymethyl-7,8-dihydropterin diphosphate. Reaction R03503. No gene is listed for this step.
(9) From the product of step 7: 6-(Hydroxymethyl)-7,8-dihydropterin => Dihydropteroate. Reaction R03066. No gene is listed for this step.
(10) From the product of step 8: 6-Hydroxymethyl-7,8-dihydropterin diphosphate => Dihydropteroate. Reaction R03067. No gene is listed for this step.
(11) Dihydropteroate => Dihydrofolate. ATP + Dihydropteroate + L-Glutamate <=> ADP + Orthophosphate + Dihydrofolate (R02237, EC 6.3.2.17). Catalysed by folylpolyglutamate synthase: 111123976.
(12) Dihydrofolate <=> Tetrahydrofolate. Tetrahydrofolate + NAD+ <=> Dihydrofolate + NADH + H+ (R00936, EC 1.5.1.3). Catalysed by dihydrofolate reductase: 111114756, 111117281. Alternatively: Tetrahydrofolate + NADP+ <=> Dihydrofolate + NADPH + H+ (R00939, EC 1.5.1.3). Catalysed by dihydrofolate reductase: 111114756, 111117281.

Molybdenum cofactor biosynthesis, GTP => molybdenum cofactor (module M00880, partly present)
(1) GTP => (8S)-3',8-Cyclo-7,8-dihydroguanosine 5'-triphosphate. GTP + S-Adenosyl-L-methionine + Reduced acceptor <=> (8S)-3',8-Cyclo-7,8-dihydroguanosine 5'-triphosphate + 5'-Deoxyadenosine + L-Methionine + Acceptor (R09394, EC 4.1.99.22). Catalysed by GTP 3',8-cyclase / cyclic pyranopterin monophosphate synthase: 111104850.
(2) (8S)-3',8-Cyclo-7,8-dihydroguanosine 5'-triphosphate => Precursor Z. (8S)-3',8-Cyclo-7,8-dihydroguanosine 5'-triphosphate + H2O <=> Precursor Z + Diphosphate (R11372, EC 4.6.1.17). Catalysed by GTP 3',8-cyclase / cyclic pyranopterin monophosphate synthase: 111104850.
(3) Precursor Z => Molybdopterin. Precursor Z + 2 Thiocarboxy-[sulfur-carrier protein] <=> Molybdopterin + 2 Sulfur-carrier protein (R09395, EC 2.8.1.12). Catalysed by molybdopterin synthase catalytic subunit: 111127774, 111130253.
(4) Molybdopterin => Adenylated molybdopterin. Reaction R09726. No gene is listed for this step.
(5) Adenylated molybdopterin => Molybdoenzyme molybdenum cofactor. Reaction R09735. No gene is listed for this step.

Further reactions
* 7,8-Dihydroneopterin 3'-triphosphate => 6-Carboxy-5,6,7,8-tetrahydropterin. 7,8-Dihydroneopterin 3'-triphosphate + H2O <=> 6-Carboxy-5,6,7,8-tetrahydropterin + Acetaldehyde + Triphosphate (R09959, EC 4.1.2.50). Catalysed by 6-pyruvoyltetrahydropterin/6-carboxytetrahydropterin synthase: 111129926, 111130403.
* Dihydrofolate <=> Folate. Dihydrofolate + NAD+ <=> Folate + NADH + H+ (R02235, EC 1.5.1.3). Catalysed by dihydrofolate reductase: 111114756, 111117281.
* Folate => Tetrahydrofolate. Tetrahydrofolate + 2 NAD+ <=> Folate + 2 NADH + 2 H+ (R00937, EC 1.5.1.3). Catalysed by dihydrofolate reductase: 111114756, 111117281.
* Tetrahydrofolate <=> THF-L-glutamate. ATP + Tetrahydrofolate + L-Glutamate <=> ADP + Orthophosphate + THF-L-glutamate (R00942, EC 6.3.2.17). Catalysed by folylpolyglutamate synthase: 111123976.
* Folate => Tetrahydrofolate. Tetrahydrofolate + 2 NADP+ <=> Folate + 2 NADPH + 2 H+ (R00940, EC 1.5.1.3). Catalysed by dihydrofolate reductase: 111114756, 111117281.
* Dihydrofolate <=> Folate. Dihydrofolate + NADP+ <=> Folate + NADPH + H+ (R02236, EC 1.5.1.3). Catalysed by dihydrofolate reductase: 111114756, 111117281.
* 6-Pyruvoyltetrahydropterin => 6-Lactoyl-5,6,7,8-tetrahydropterin. 6-Lactoyl-5,6,7,8-tetrahydropterin + NADP+ <=> 6-Pyruvoyltetrahydropterin + NADPH + H+ (R04285, EC 1.1.1.184, 1.1.1.21). Catalysed by aldehyde reductase: 111109436, 111109438, 111109441, 111109442; carbonyl reductase 1: 111133008, 111133134, 111133483, 111133534, 111136236, 111136237.
* 6-Lactoyl-5,6,7,8-tetrahydropterin => Tetrahydrobiopterin. Tetrahydrobiopterin + NADP+ <=> 6-Lactoyl-5,6,7,8-tetrahydropterin + NADPH + H+ (R01813, EC 1.1.1.153). Catalysed by sepiapterin reductase: 111132821.
* Tetrahydrobiopterin => 4a-Hydroxytetrahydrobiopterin. L-Phenylalanine + Tetrahydrobiopterin + Oxygen <=> L-Tyrosine + 4a-Hydroxytetrahydrobiopterin (R07211, EC 1.14.16.1). Catalysed by phenylalanine-4-hydroxylase: 111103021, 111103022, 111105167, 111105201.
* 4a-Hydroxytetrahydrobiopterin => Dihydrobiopterin. 4a-Hydroxytetrahydrobiopterin <=> Dihydrobiopterin + H2O (R04734, EC 4.2.1.96). Catalysed by 4a-hydroxytetrahydrobiopterin dehydratase: 111126361.
* Tetrahydrobiopterin => 4a-Hydroxytetrahydrobiopterin. L-Tyrosine + Tetrahydrobiopterin + Oxygen <=> 3,4-Dihydroxy-L-phenylalanine + 4a-Hydroxytetrahydrobiopterin (R07212, EC 1.14.16.2). Catalysed by tyrosine 3-monooxygenase: 111100427, 111100428.
* Tetrahydrobiopterin => 4a-Hydroxytetrahydrobiopterin. L-Tryptophan + Tetrahydrobiopterin + Oxygen <=> 5-Hydroxy-L-tryptophan + 4a-Hydroxytetrahydrobiopterin (R07213, EC 1.14.16.4). Catalysed by tryptophan 5-monooxygenase: 111134247.
* 7,8-Dihydrobiopterin => Tetrahydrobiopterin. Tetrahydrobiopterin + NADP+ <=> 7,8-Dihydrobiopterin + NADPH + H+ (R11765, EC 1.5.1.3). Catalysed by dihydrofolate reductase: 111114756, 111117281.
* Sepiapterin => 7,8-Dihydrobiopterin. 7,8-Dihydrobiopterin + NADP+ <=> Sepiapterin + NADPH + H+ (R02975, EC 1.1.1.153, 1.1.1.184). Catalysed by sepiapterin reductase: 111132821; carbonyl reductase 1: 111133008, 111133134, 111133483, 111133534, 111136236, 111136237.
* 6-Pyruvoyltetrahydropterin => 6-(1'-Hydroxy-2'-oxopropyl)-tetrahydropterin. 6-(1'-Hydroxy-2'-oxopropyl)-tetrahydropterin + NADP+ <=> 6-Pyruvoyltetrahydropterin + NADPH + H+ (R11763, EC 1.1.1.153). Catalysed by sepiapterin reductase: 111132821.
* 6-(1'-Hydroxy-2'-oxopropyl)-tetrahydropterin => Tetrahydrobiopterin. Tetrahydrobiopterin + NADP+ <=> 6-(1'-Hydroxy-2'-oxopropyl)-tetrahydropterin + NADPH + H+ (R11764, EC 1.1.1.21). Catalysed by aldehyde reductase: 111109436, 111109438, 111109441, 111109442.
* Molybdoenzyme molybdenum cofactor => Thio-molybdenum cofactor. Molybdoenzyme molybdenum cofactor + L-Cysteine + Reduced acceptor + H+ <=> Thio-molybdenum cofactor + L-Alanine + H2O + Acceptor (R11583, EC 2.8.1.9). Catalysed by molybdenum cofactor sulfurtransferase: 111100388, 111102230.
* THF-polyglutamate <=> THF-polyglutamate. ATP + THF-polyglutamate(n) + L-Glutamate <=> ADP + Orthophosphate + THF-polyglutamate(n+1) (R04241, EC 6.3.2.17). Catalysed by folylpolyglutamate synthase: 111123976.
* THF-polyglutamate => Tetrahydrofolate. THF-polyglutamate + (n-1) H2O <=> Tetrahydrofolate + (n-1) L-Glutamate (R04242, EC 3.4.19.9). Catalysed by gamma-glutamyl hydrolase: 111128057.

Other genes on the map
* 111122903: cyclic pyranopterin monophosphate synthase, mitochondrial-like

Modules complete in this genome
* Tetrahydrobiopterin biosynthesis, GTP => BH4 (M00842)
